Benzoate degradation in Brucella suis biovar 1 (strain 1330)
Subsystem of Path2Models BMID000000142422, a genome-scale metabolic model of Brucella suis biovar 1 (strain 1330). It holds 10 reactions and 16 genes.
The model assigns no subsystems; reactions are grouped by the KEGG pathway of their KEGG reaction, so a group may be only a fragment of its pathway. Arrows are two-way because the pipeline did not curate directions.

1. (S)-3-Hydroxybutanoyl-CoA hydro-lyase (MNXR1863_i), EC 4.2.1.-, 4.2.1.116, 4.2.1.17, 4.2.1.55
   H2O + crotonoyl-CoA(4-) <-> (S)-3-hydroxybutanoyl-CoA(4-)  (intracellular)
   Genes: BS1330_I2178 or BS1330_II0786
   KEGG R03026

2. (S)-3-Hydroxybutanoyl-CoA:NADP+ oxidoreductase (MNXR5688_i), EC 1.1.1.157, 1.1.1.35
   H(+) + acetoacetyl-CoA(4-) + NADPH <-> (S)-3-hydroxybutanoyl-CoA(4-) + NADP(+)  (intracellular)
   Genes: BS1330_I1963 or BS1330_II0220 or BS1330_II1078 or BS1330_II0786
   KEGG R01976

3. 4-hydroxybenzoate,NADPH:oxygen oxidoreductase (3-hydroxylating) (MNXR230_i), EC 1.14.13.2, 1.14.13.33
   H2O + 3,4-dihydroxybenzoate + NADP(+) <-> H(+) + 4-hydroxybenzoate + dioxygen + NADPH  (intracellular)
   Genes: BS1330_II0635
   KEGG R01298

4. 4-hydroxybenzoate,NADH:oxygen oxidoreductase (3-hydroxylating) (MNXR14769_i), EC 1.14.13.33
   H2O + 3,4-dihydroxybenzoate + NAD(+) <-> H(+) + NADH(2-) + 4-hydroxybenzoate + dioxygen  (intracellular)
   Genes: BS1330_II0635
   KEGG R01296

5. Protocatechuate:oxygen 3,4-oxidoreductase (decyclizing) (MNXR4119_i), EC 1.13.11.3
   2 H(+) + 3-carboxy-cis,cis-muconate(3-) <-> 3,4-dihydroxybenzoate + dioxygen  (intracellular)
   Genes: BS1330_II0639 or BS1330_II0640
   KEGG R01631

6. Acetyl-CoA:acetyl-CoA C-acetyltransferase (MNXR341_i), EC 2.3.1.16, 2.3.1.9
   CoA + acetoacetyl-CoA(4-) <-> 2 acetyl-CoA(4-)  (intracellular)
   Genes: BS1330_I1766 or BS1330_II0445 or BS1330_II0787
   KEGG R00238

7. 2-Carboxy-2,5-dihydro-5-oxofuran-2-acetate lyase (decyclizing) (MNXR3655_i), EC 5.5.1.2
   H(+) + 3-carboxy-cis,cis-muconate(3-) <-> 2-(carboxylatomethyl)-5-oxo-2,5-dihydro-2-furoate(2-)  (intracellular)
   Genes: BS1330_II0641
   KEGG R03307

8. 4-Carboxymuconolactone carboxy-lyase (MNXR228_i), EC 4.1.1.44
   H(+) + 2-(carboxylatomethyl)-5-oxo-2,5-dihydro-2-furoate(2-) <-> CO(2) + 5-oxo-4,5-dihydro-2-furylacetate  (intracellular)
   Genes: BS1330_II0638
   KEGG R03470

9. 4-carboxymethylbut-3-en-4-olide enol-lactonohydrolase (MNXR4008_i), EC 3.1.1.24
   H2O + 5-oxo-4,5-dihydro-2-furylacetate <-> H(+) + 3-oxoadipate  (intracellular)
   Genes: BS1330_II0637
   KEGG R02991

10. Succinyl-CoA:3-oxoadipate CoA-transferase (MNXR184_i), EC 2.8.3.6
   3-oxoadipate + succinyl-CoA(5-) <-> 3-oxoadipyl-CoA(5-) + succinate(2-)  (intracellular)
   Genes: BS1330_II0631 or BS1330_II0632
   KEGG R02990